4-hydroxyphenylacetate degradation in Paraburkholderia tuberum

Class: Aromatic compound metabolism. Proteins placed by automatic annotation (unreviewed entries).

Other members. Genes: SAMN05445850_5272 (A0A1H1JN94)
